DNA replication in Microbacterium sorbitolivorans

Class: Genetic information processing. Proteins placed by automatic annotation (unreviewed entries).

Member: ribonucleoside-diphosphate reductase (EC 1.17.4.1). Genes: nrdE (DTO57_08355, A0A367Y3K5), nrdF (DTO57_08360, A0A367Y539)
  a 2'-deoxyribonucleoside 5'-diphosphate + [thioredoxin]-disulfide + H2O = a ribonucleoside 5'-diphosphate + [thioredoxin]-dithiol [RHEA:23252]
